(R,R)-butane-2,3-diol biosynthesis in Fundidesulfovibrio magnetotacticus

Class: Polyol metabolism. Proteins placed by automatic annotation (unreviewed entries).

Sub-pathway: (R,R)-butane-2,3-diol from pyruvate
Step 2 of 3: acetolactate decarboxylase (EC 4.1.1.5). Genes: aldB (NNJEOMEG_01797, A0A6V8LV20)
  (2S)-2-acetolactate + H(+) = (R)-acetoin + CO2 [RHEA:21580]
